Organism: Aquilegia oxysepala
Source: MapMan bin assignment (PLAZA 5.0)

Genes assigned to this bin (1):
- Aqoxy4G02072

MapMan bin: Photosynthesis > photophosphorylation > chlororespiration > NADH dehydrogenase-like (NDH) complex > assembly and maintenance > assembly factor (CRR41)
Identifier: 1.1.8.1.6.8
Parent bin: Photosynthesis > photophosphorylation > chlororespiration > NADH dehydrogenase-like (NDH) complex > assembly and maintenance
